# Fatty acid degradation - Pontibacillus sp. HMF3514
KEGG pathway pof00071
Organism: Pontibacillus sp. HMF3514 (Prokaryotes > Bacteria > Bacilli > Pontibacillus)
Projected from a reference pathway through KEGG orthologs, so not all of it need apply to this organism.
Class: Metabolism > Lipid metabolism

## beta-Oxidation (module M00087, complete in this genome)
1. Palmitoyl-CoA => trans-Hexadec-2-enoyl-CoA. Palmitoyl-CoA + FAD <=> trans-Hexadec-2-enoyl-CoA + FADH2 (R01279, EC 1.3.8.7). Catalysed by acyl-CoA dehydrogenase: GS400_04245.
2. trans-Hexadec-2-enoyl-CoA <=> (S)-3-Hydroxyhexadecanoyl-CoA. (S)-3-Hydroxyhexadecanoyl-CoA <=> trans-Hexadec-2-enoyl-CoA + H2O (R04738, EC 4.2.1.17). Catalysed by enoyl-CoA hydratase: GS400_12180; enoyl-CoA hydratase: GS400_14690.
3. (S)-3-Hydroxyhexadecanoyl-CoA <=> 3-Oxopalmitoyl-CoA. (S)-3-Hydroxyhexadecanoyl-CoA + NAD+ <=> 3-Oxopalmitoyl-CoA + NADH + H+ (R04737, EC 1.1.1.35). Catalysed by 3-hydroxyacyl-CoA dehydrogenase: GS400_16120.
4. 3-Oxopalmitoyl-CoA <=> Tetradecanoyl-CoA + Acetyl-CoA. Tetradecanoyl-CoA + Acetyl-CoA <=> CoA + 3-Oxopalmitoyl-CoA (R03991, EC 2.3.1.16). Catalysed by acetyl-CoA acyltransferase: GS400_04265, GS400_16115.
5. Tetradecanoyl-CoA => trans-Tetradec-2-enoyl-CoA. Tetradecanoyl-CoA + FAD <=> trans-Tetradec-2-enoyl-CoA + FADH2 (R03990, EC 1.3.8.7). Catalysed by acyl-CoA dehydrogenase: GS400_04245.
6. trans-Tetradec-2-enoyl-CoA <=> (S)-3-Hydroxytetradecanoyl-CoA. (S)-3-Hydroxytetradecanoyl-CoA <=> trans-Tetradec-2-enoyl-CoA + H2O (R04740, EC 4.2.1.17). Catalysed by enoyl-CoA hydratase: GS400_12180; enoyl-CoA hydratase: GS400_14690.
7. (S)-3-Hydroxytetradecanoyl-CoA <=> 3-Oxotetradecanoyl-CoA. (S)-3-Hydroxytetradecanoyl-CoA + NAD+ <=> 3-Oxotetradecanoyl-CoA + NADH (R04739, EC 1.1.1.35). Catalysed by 3-hydroxyacyl-CoA dehydrogenase: GS400_16120.
8. 3-Oxotetradecanoyl-CoA <=> Lauroyl-CoA + Acetyl-CoA. Lauroyl-CoA + Acetyl-CoA <=> CoA + 3-Oxotetradecanoyl-CoA (R03858, EC 2.3.1.16). Catalysed by acetyl-CoA acyltransferase: GS400_04265, GS400_16115.
9. Lauroyl-CoA => 2-trans-Dodecenoyl-CoA. Lauroyl-CoA + FAD <=> 2-trans-Dodecenoyl-CoA + FADH2 (R03857, EC 1.3.8.7). Catalysed by acyl-CoA dehydrogenase: GS400_04245.
10. 2-trans-Dodecenoyl-CoA <=> (S)-3-Hydroxydodecanoyl-CoA. (S)-3-Hydroxydodecanoyl-CoA <=> 2-trans-Dodecenoyl-CoA + H2O (R04170, EC 4.2.1.17). Catalysed by enoyl-CoA hydratase: GS400_12180; enoyl-CoA hydratase: GS400_14690.
11. (S)-3-Hydroxydodecanoyl-CoA <=> 3-Oxododecanoyl-CoA. (S)-3-Hydroxydodecanoyl-CoA + NAD+ <=> 3-Oxododecanoyl-CoA + NADH + H+ (R04741, EC 1.1.1.35). Catalysed by 3-hydroxyacyl-CoA dehydrogenase: GS400_16120.
12. 3-Oxododecanoyl-CoA <=> Decanoyl-CoA + Acetyl-CoA. Decanoyl-CoA + Acetyl-CoA <=> CoA + 3-Oxododecanoyl-CoA (R04742, EC 2.3.1.16). Catalysed by acetyl-CoA acyltransferase: GS400_04265, GS400_16115.
13. Decanoyl-CoA => trans-Dec-2-enoyl-CoA. Decanoyl-CoA + FAD <=> trans-Dec-2-enoyl-CoA + FADH2 (R04754, EC 1.3.8.7). Catalysed by acyl-CoA dehydrogenase: GS400_04245.
14. trans-Dec-2-enoyl-CoA <=> (S)-Hydroxydecanoyl-CoA. (S)-Hydroxydecanoyl-CoA <=> trans-Dec-2-enoyl-CoA + H2O (R04744, EC 4.2.1.17). Catalysed by enoyl-CoA hydratase: GS400_12180; enoyl-CoA hydratase: GS400_14690.
15. (S)-Hydroxydecanoyl-CoA <=> 3-Oxodecanoyl-CoA. (S)-Hydroxydecanoyl-CoA + NAD+ <=> 3-Oxodecanoyl-CoA + NADH + H+ (R04743, EC 1.1.1.35). Catalysed by 3-hydroxyacyl-CoA dehydrogenase: GS400_16120.
16. 3-Oxodecanoyl-CoA <=> Octanoyl-CoA + Acetyl-CoA. Octanoyl-CoA + Acetyl-CoA <=> CoA + 3-Oxodecanoyl-CoA (R03778, EC 2.3.1.16). Catalysed by acetyl-CoA acyltransferase: GS400_04265, GS400_16115.
17. Octanoyl-CoA => trans-Oct-2-enoyl-CoA. Octanoyl-CoA + FAD <=> trans-Oct-2-enoyl-CoA + FADH2 (R03777, EC 1.3.8.7). Catalysed by acyl-CoA dehydrogenase: GS400_04245.
18. trans-Oct-2-enoyl-CoA <=> (S)-3-Hydroxyoctanoyl-CoA. (S)-3-Hydroxyoctanoyl-CoA <=> trans-Oct-2-enoyl-CoA + H2O (R04746, EC 4.2.1.17). Catalysed by enoyl-CoA hydratase: GS400_12180; enoyl-CoA hydratase: GS400_14690.
19. (S)-3-Hydroxyoctanoyl-CoA <=> 3-Oxooctanoyl-CoA. (S)-3-Hydroxyoctanoyl-CoA + NAD+ <=> 3-Oxooctanoyl-CoA + NADH + H+ (R04745, EC 1.1.1.35). Catalysed by 3-hydroxyacyl-CoA dehydrogenase: GS400_16120.
20. 3-Oxooctanoyl-CoA <=> Hexanoyl-CoA + Acetyl-CoA. Hexanoyl-CoA + Acetyl-CoA <=> CoA + 3-Oxooctanoyl-CoA (R04747, EC 2.3.1.16). Catalysed by acetyl-CoA acyltransferase: GS400_04265, GS400_16115.
21. Hexanoyl-CoA => trans-Hex-2-enoyl-CoA. Hexanoyl-CoA + FAD <=> trans-Hex-2-enoyl-CoA + FADH2 (R04751, EC 1.3.8.1, 1.3.8.7). Catalysed by butyryl-CoA dehydrogenase: GS400_18330; acyl-CoA dehydrogenase: GS400_04245.
22. trans-Hex-2-enoyl-CoA <=> (S)-Hydroxyhexanoyl-CoA. (S)-Hydroxyhexanoyl-CoA <=> trans-Hex-2-enoyl-CoA + H2O (R04749, EC 4.2.1.17). Catalysed by enoyl-CoA hydratase: GS400_12180.
23. (S)-Hydroxyhexanoyl-CoA <=> 3-Oxohexanoyl-CoA. (S)-Hydroxyhexanoyl-CoA + NAD+ <=> 3-Oxohexanoyl-CoA + NADH + H+ (R04748, EC 1.1.1.35). Catalysed by 3-hydroxyacyl-CoA dehydrogenase: GS400_16120.
24. 3-Oxohexanoyl-CoA <=> Butanoyl-CoA + Acetyl-CoA. Acetyl-CoA + Butanoyl-CoA <=> CoA + 3-Oxohexanoyl-CoA (R01177, EC 2.3.1.16, 2.3.1.9). Catalysed by acetyl-CoA C-acetyltransferase: GS400_05540, GS400_18345; acetyl-CoA acyltransferase: GS400_04265, GS400_16115.
25. Butanoyl-CoA => Crotonoyl-CoA. Butanoyl-CoA + FAD <=> FADH2 + Crotonoyl-CoA (R01175, EC 1.3.8.1, 1.3.8.7). Catalysed by butyryl-CoA dehydrogenase: GS400_18330; acyl-CoA dehydrogenase: GS400_04245.
26. Crotonoyl-CoA <=> (S)-3-Hydroxybutanoyl-CoA. (S)-3-Hydroxybutanoyl-CoA <=> Crotonoyl-CoA + H2O (R03026, EC 4.2.1.17). Catalysed by enoyl-CoA hydratase: GS400_12180; enoyl-CoA hydratase: GS400_14690.
27. (S)-3-Hydroxybutanoyl-CoA <=> Acetoacetyl-CoA. (S)-3-Hydroxybutanoyl-CoA + NAD+ <=> Acetoacetyl-CoA + NADH + H+ (R01975, EC 1.1.1.35). Catalysed by 3-hydroxyacyl-CoA dehydrogenase: GS400_16120.
28. Acetoacetyl-CoA <=> Acetyl-CoA. 2 Acetyl-CoA <=> CoA + Acetoacetyl-CoA (R00238, EC 2.3.1.16, 2.3.1.9). Catalysed by acetyl-CoA C-acetyltransferase: GS400_05540, GS400_18345; acetyl-CoA acyltransferase: GS400_04265, GS400_16115.

## Further reactions
- Hexadecanoic acid <=> Palmitoyl-CoA. ATP + Hexadecanoic acid + CoA <=> AMP + Palmitoyl-CoA + Diphosphate (R01280, EC 6.2.1.3). Catalysed by long-chain-fatty-acid---CoA ligase: GS400_04675, GS400_14700.
- Aldehyde <=> Fatty acid. Aldehyde + NAD+ + H2O <=> Fatty acid + NADH + H+ (R00631, EC 1.2.1.3). Catalysed by aldehyde dehydrogenase (NAD+): GS400_07430, GS400_11555.

## Modules complete in this genome
- beta-Oxidation, acyl-CoA synthesis (M00086)
- beta-Oxidation (M00087)
